# Nutrient uptake > nitrogen assimilation > ammonium assimilation

Organism: Punica granatum
Source: MapMan bin assignment (PLAZA 5.0)

Nutrient uptake > nitrogen assimilation > ammonium assimilation > glutamine synthetase activities (4):
- PGR031G3907
- PGR042G1698
- PGR083G0777
- PGR142G2719

Nutrient uptake > nitrogen assimilation > ammonium assimilation > glutamate synthase activities (2):
PGR031G1148, PGR042G1482

Identifier: 25.1.4
Parent bin: Nutrient uptake > nitrogen assimilation
Child terms with annotated genes: Nutrient uptake > nitrogen assimilation > ammonium assimilation > glutamine synthetase activities (4); Nutrient uptake > nitrogen assimilation > ammonium assimilation > glutamate synthase activities (2)
